Organism: Rhizobium grahamii. Proteins placed by automatic annotation (unreviewed entries).

Member: L-erythrulose-1-phosphate isomerase (EC 5.3.1.33). Genes: tpiA (FZ934_06525, A0A5Q0C825), FZ934_27755 (A0A5Q0CHI9)
  L-erythrulose 1-phosphate = D-erythrulose 4-phosphate [RHEA:49588]

Pathway: erythritol degradation (carbohydrate metabolism) in Rhizobium grahamii.
